16bestgem Heterosigma akashiwo: Reactions with no subsystem (part 1 of 11)
Organism: Heterosigma akashiwo
994 reactions and 2934 genes.

1. (13E)-(15S)-11alpha,15-dihydroxy-9-oxoprost-13-enoate:NADP+
   prostaglandin E1 + NADP+ <=> 15-dehydro-prostaglandin E1 + NADPH + H+  (cytosol)
   Genes: (H_akashiwo_Contig593_4_1) or (H_akashiwo_Contig1413_3_1) or (H_akashiwo_Contig3500_1_1)

2. GDP-4-keto-6-deoxy-D-mannose-3,5-epimerase-4-reductase
   GDP-4-dehydro-α-D-rhamnose + NADPH + H+ => GDP-β-L-fucose + NADP+  (cytosol)
   Genes: (H_akashiwo_Contig1681_3_1 and H_akashiwo_Contig1681_4_1 and H_akashiwo_Contig1740_4_1) or (H_akashiwo_Contig118_25_1)

3. GDP-L-Fuc:Asn-linked GlcNAc alpha1,3-fucosyltransferase
   GDP-β-L-fucose + Man3(GlcNAc)4-[protein] => a β-D-GlcNAc-(1→2)-α-D-Man-(1→3)-[β-D-GlcNAc-(1→2)-α-D-Man-(1→6)]-[β-D-Xyl-(1→2)]-β-D-Man-(1→4)-β-D-GlcNAc-(1→4)-[α-L-Fuc-(1→3)]-β-D-GlcNAc}-N-Asn-[protein] + H+ + GDP  (cytosol)
   Genes: (H_akashiwo_Contig71_25_1) or (H_akashiwo_Contig1089_4_1) or (H_akashiwo_Contig1089_5_1)

4. GDP-L-fucose:polypeptide fucosyltransferase
   GDP-β-L-fucose + a [protein]-L-serine => GDP + a [protein]-3-O-α-L-fucosyl-L-serine + H+  (cytosol)
   Genes: H_akashiwo_Contig3695_1_1

5. RXN-18238
   GDP-β-L-fucose + a type 4 histo-blood group antigen precursor disaccharide => an H type 4 histo-blood group antigen + GDP + H+  (cytosol)
   Genes: H_akashiwo_Contig2849_6_1

6. RXN-18239
   GDP-β-L-fucose + a type 5 histo-blood group antigen precursor disaccharide => an H type 5 histo-blood group antigen + GDP + H+  (cytosol)
   Genes: H_akashiwo_Contig2849_6_1

7. RXN-22953
   GDP-β-L-fucose + a [protein]-(L-serine/L-threonine) => GDP + a [protein]-3-O-α-L-fucosy-(L-serine/L-threonine) + H+  (cytosol)
   Genes: H_akashiwo_Contig3695_1_1

8. RXN-22955
   GDP-β-L-fucose + a [protein with EGF-like domain]-(L-serine/L-threonine) => GDP + a [protein with EGF-like domain]-3-O-α-L-fucosy-(L-serine/L-threonine) + H+  (cytosol)
   Genes: H_akashiwo_Contig3695_1_1

9. 1.11.1.15-RXN
   a reduced thioredoxin + an organic hydroperoxide => an oxidized thioredoxin + H2O + an alcohol  (cytosol)
   Genes: (H_akashiwo_Contig28_31_1) or (H_akashiwo_Contig2218_6_1 and H_akashiwo_Contig2449_2_1) or (H_akashiwo_Contig1020_2_1) or (H_akashiwo_Contig2810_2_1 and H_akashiwo_Contig196_25_2 and H_akashiwo_Contig1335_1_2) or (H_akashiwo_Contig23_76_1) or (H_akashiwo_Contig1_82_1) or (H_akashiwo_Contig362_11_1) or (H_akashiwo_Contig23_76_1 and H_akashiwo_Contig2810_2_1 and H_akashiwo_Contig196_25_2 and H_akashiwo_Contig1335_1_2) or (H_akashiwo_Contig1790_6_2)

10. 3'-phosphoadenylyl-sulfate:alcohol sulfotransferase
   3'-phosphoadenylyl-sulfate + an alcohol => adenosine 3',5'-bisphosphate + an organosulfate + H+  (cytosol)
   Genes: (H_akashiwo_Contig95_25_1 and H_akashiwo_Contig4_196_1 and H_akashiwo_Contig903_4_2 and H_akashiwo_Contig85_9_1) or (H_akashiwo_Contig198_18_1)

11. Adenosine 3',5'-bisphosphate 3'(2')-phosphohydrolase
   adenosine 3',5'-bisphosphate + H2O => phosphate + AMP  (cytosol)
   Genes: (H_akashiwo_Contig480_4_1) or (H_akashiwo_Contig129_3_1 and H_akashiwo_Contig42_39_1) or (H_akashiwo_Contig2208_7_1) or (H_akashiwo_Contig2208_8_1)

12. N,N-dimethylaniline,NADPH:oxygen oxidoreductase(N-oxide-forming)
   H+ + N,N-dimethylaniline + dioxygen + NADPH => N,N-dimethylaniline-N-oxide + H2O + NADP+  (cytosol)
   Genes: (H_akashiwo_Contig1955_4_1) or (H_akashiwo_Contig1227_1_1) or (H_akashiwo_Contig192_10_1)

13. trans-1,2-dihydrobenzene-1,2-diol:NADP+ oxidoreductase
   (1R,2R)-cyclohexa-3,5-diene-1,2-diol + NADP+ <=> catechol + NADPH + H+  (cytosol)
   Genes: (H_akashiwo_Contig83_4_1 and H_akashiwo_Contig969_11_1 and H_akashiwo_Contig395_7_1) or (H_akashiwo_Contig77_22_1 and H_akashiwo_Contig275_13_1 and H_akashiwo_Contig1372_2_1) or (H_akashiwo_Contig248_12_1)

14. (2S)-2-{[1-(R)-carboxyethyl]amino}pentanoate dehydrogenase (NAD+,
   H2O + NAD+ + (2S)-2-{[1-(R)-carboxyethyl]amino}pentanoate <=> H+ + NADH + pyruvate + L-norvaline  (cytosol)
   Genes: H_akashiwo_Contig547_6_1

15. alanine-oxo-acid transaminase
   L-alanine + a 2-oxo carboxylate <=> pyruvate + an L-amino acid  (cytosol)
   Genes: (H_akashiwo_Contig436_21_1 and H_akashiwo_Contig1_277_1) or (H_akashiwo_Contig1141_2_1) or (H_akashiwo_Contig1_277_1) or (H_akashiwo_Contig436_21_1 and H_akashiwo_Contig1_277_1 and H_akashiwo_Contig1141_2_1) or (H_akashiwo_Contig994_6_1) or (H_akashiwo_Contig7_68_1)

16. RXN-12074
   (R)-4-hydroxy-4-methyl-2-oxoglutarate <=> 2 pyruvate  (cytosol)
   Genes: H_akashiwo_Contig666_9_1

17. LDP-Glc
   a [lipoyl-carrier protein]-N6-[(R)-dihydrolipoyl]-L-lysine + NAD+ => a [lipoyl-carrier protein]-N6-[(R)-lipoyl]-L-lysine + NADH + H+  (cytosol)
   Genes: (H_akashiwo_Contig1072_3_1) or (H_akashiwo_Contig192_26_1) or (H_akashiwo_Contig143_13_2) or (H_akashiwo_Contig3669_3_1)

18. MsrB
   a protein-L-methionine-(R)-S-oxide + a reduced thioredoxin => a [protein]-L-methionine + an oxidized thioredoxin + H2O  (cytosol)
   Genes: (H_akashiwo_Contig937_7_1) or (H_akashiwo_Contig514_8_1) or (H_akashiwo_Contig2446_1_1)

19. 11beta-hydroxy steroid dehydrogenase
   an 11-β-hydroxysteroid + NADP+ <=> an 11-oxosteroid + NADPH + H+  (cytosol)
   Genes: (H_akashiwo_Contig1799_1_1) or (H_akashiwo_Contig1136_1_1) or (H_akashiwo_Contig807_23_1) or (H_akashiwo_Contig364_11_1) or (H_akashiwo_Contig3676_1_1) or (H_akashiwo_Contig2671_1_1) or (H_akashiwo_Contig460_2_1) or (H_akashiwo_Contig3745_1_1) or (H_akashiwo_Contig4280_2_1) or (H_akashiwo_Contig2516_6_1) or (H_akashiwo_Contig810_2_1) or (H_akashiwo_Contig791_1_1) or (H_akashiwo_Contig1384_10_1) or (H_akashiwo_Contig137_4_1) or (H_akashiwo_Contig1229_1_1) or (H_akashiwo_Contig1532_5_1) or (H_akashiwo_Contig2636_1_1) or (H_akashiwo_Contig2629_3_1) or (H_akashiwo_Contig3230_1_1) or (H_akashiwo_Contig613_18_1) or (H_akashiwo_Contig1768_1_1) or (H_akashiwo_Contig725_11_1) or (H_akashiwo_Contig385_2_1) or (H_akashiwo_Contig761_8_1) or (H_akashiwo_Contig1667_6_1) or (H_akashiwo_Contig3555_1_1) or (H_akashiwo_Contig880_2_1) or (H_akashiwo_Contig1970_1_1) or (H_akashiwo_Contig2915_2_1) or (H_akashiwo_Contig2894_4_1) or (H_akashiwo_Contig3800_1_1) or (H_akashiwo_Contig1755_3_1) or (H_akashiwo_Contig3468_2_1) or (H_akashiwo_Contig2742_6_1) or (H_akashiwo_Contig1157_7_1) or (H_akashiwo_Contig47_27_1) or (H_akashiwo_Contig2229_2_1) or (H_akashiwo_Contig2723_2_1) or (H_akashiwo_Contig2977_1_1) or (H_akashiwo_Contig4157_1_1) or (H_akashiwo_Contig3277_1_1) or (H_akashiwo_Contig4041_1_1) or (H_akashiwo_Contig2209_4_1) or (H_akashiwo_Contig154_14_1) or (H_akashiwo_Contig391_28_1) or (H_akashiwo_Contig3100_1_1) or (H_akashiwo_Contig3204_1_1) or (H_akashiwo_Contig1788_2_1) or (H_akashiwo_Contig3194_1_1) or (H_akashiwo_Contig2688_1_1) or (H_akashiwo_Contig1462_3_1) or (H_akashiwo_Contig3339_1_1) or (H_akashiwo_Contig3076_4_1) or (H_akashiwo_Contig2496_5_1) or (H_akashiwo_Contig1783_9_1) or (H_akashiwo_Contig2152_5_1) or (H_akashiwo_Contig3651_3_1) or (H_akashiwo_Contig874_9_1) or (H_akashiwo_Contig1264_4_1) or (H_akashiwo_Contig3058_1_1) or (H_akashiwo_Contig675_7_1) or (H_akashiwo_Contig33_80_1) or (H_akashiwo_Contig2684_2_1) or (H_akashiwo_Contig2477_3_1) or (H_akashiwo_Contig2107_5_1) or (H_akashiwo_Contig2736_1_1) or (H_akashiwo_Contig1973_8_1) or (H_akashiwo_Contig2992_2_1) or (H_akashiwo_Contig1350_6_1) or (H_akashiwo_Contig1779_1_1) or (H_akashiwo_Contig24_19_1) or (H_akashiwo_Contig2136_1_1) or (H_akashiwo_Contig4210_1_1) or (H_akashiwo_Contig1436_1_1) or (H_akashiwo_Contig2030_3_1) or (H_akashiwo_Contig2791_9_1) or (H_akashiwo_Contig3443_3_1) or (H_akashiwo_Contig2732_2_1) or (H_akashiwo_Contig3289_1_1) or (H_akashiwo_Contig1332_1_1) or (H_akashiwo_Contig2617_1_1) or (H_akashiwo_Contig4333_1_1) or (H_akashiwo_Contig1279_5_1) or (H_akashiwo_Contig3076_3_1) or (H_akashiwo_Contig625_2_1) or (H_akashiwo_Contig3719_1_1) or (H_akashiwo_Contig2499_3_1) or (H_akashiwo_Contig1532_4_1) or (H_akashiwo_Contig2162_4_1) or (H_akashiwo_Contig1219_3_1) or (H_akashiwo_Contig1547_6_1) or (H_akashiwo_Contig2103_1_1) or (H_akashiwo_Contig1820_4_1) or (H_akashiwo_Contig981_5_1) or (H_akashiwo_Contig893_2_1) or (H_akashiwo_Contig3215_1_1) or (H_akashiwo_Contig2836_2_1) or (H_akashiwo_Contig947_1_1) or (H_akashiwo_Contig990_8_1) or (H_akashiwo_Contig1483_1_1) or (H_akashiwo_Contig3058_3_1) or (H_akashiwo_Contig2570_9_1) or (H_akashiwo_Contig3271_5_1) or (H_akashiwo_Contig2265_3_1) or (H_akashiwo_Contig2757_3_1) or (H_akashiwo_Contig2894_3_1) or (H_akashiwo_Contig2004_3_1) or (H_akashiwo_Contig3470_1_1) or (H_akashiwo_Contig110_42_1) or (H_akashiwo_Contig1815_3_1) or (H_akashiwo_Contig1664_2_1) or (H_akashiwo_Contig3182_2_1) or (H_akashiwo_Contig3030_2_1) or (H_akashiwo_Contig3228_2_1) or (H_akashiwo_Contig2871_1_1) or (H_akashiwo_Contig265_11_1) or (H_akashiwo_Contig1623_2_1) or (H_akashiwo_Contig2590_3_1) or (H_akashiwo_Contig121_16_1) or (H_akashiwo_Contig2425_3_1) or (H_akashiwo_Contig1779_2_1) or (H_akashiwo_Contig2486_7_1) or (H_akashiwo_Contig2562_2_1) or (H_akashiwo_Contig2832_1_1) or (H_akashiwo_Contig1255_6_1) or (H_akashiwo_Contig2788_1_1) or (H_akashiwo_Contig1457_1_1) or (H_akashiwo_Contig1979_2_1) or (H_akashiwo_Contig2599_1_1) or (H_akashiwo_Contig2527_1_1) or (H_akashiwo_Contig1168_4_1) or (H_akashiwo_Contig1264_2_1) or (H_akashiwo_Contig3694_2_1) or (H_akashiwo_Contig2173_2_1) or (H_akashiwo_Contig3192_2_1) or (H_akashiwo_Contig169_17_1) or (H_akashiwo_Contig3366_3_1) or (H_akashiwo_Contig3738_1_1) or (H_akashiwo_Contig1835_7_1) or (H_akashiwo_Contig2261_4_1) or (H_akashiwo_Contig2318_3_1) or (H_akashiwo_Contig1550_1_1) or (H_akashiwo_Contig3306_3_1) or (H_akashiwo_Contig1030_8_1) or (H_akashiwo_Contig2620_1_1) or (H_akashiwo_Contig923_3_1) or (H_akashiwo_Contig1491_9_1) or (H_akashiwo_Contig3185_2_1) or (H_akashiwo_Contig1753_4_1) or (H_akashiwo_Contig3471_2_1) or (H_akashiwo_Contig2805_1_1) or (H_akashiwo_Contig2294_1_1) or (H_akashiwo_Contig1808_2_1) or (H_akashiwo_Contig3279_2_1) or (H_akashiwo_Contig2268_3_1) or (H_akashiwo_Contig2626_1_1) or (H_akashiwo_Contig1581_1_1) or (H_akashiwo_Contig1997_1_1) or (H_akashiwo_Contig3746_1_1) or (H_akashiwo_Contig1315_1_1) or (H_akashiwo_Contig2472_5_1) or (H_akashiwo_Contig3_27_1) or (H_akashiwo_Contig2019_4_1) or (H_akashiwo_Contig419_7_1) or (H_akashiwo_Contig93_45_1) or (H_akashiwo_Contig3367_1_1) or (H_akashiwo_Contig1473_8_1) or (H_akashiwo_Contig2345_1_1) or (H_akashiwo_Contig2485_4_1) or (H_akashiwo_Contig1157_6_1) or (H_akashiwo_Contig2099_5_1) or (H_akashiwo_Contig3971_1_1) or (H_akashiwo_Contig1872_1_1) or (H_akashiwo_Contig1746_1_1) or (H_akashiwo_Contig2406_1_1) or (H_akashiwo_Contig2198_1_1) or (H_akashiwo_Contig3625_2_1) or (H_akashiwo_Contig4109_2_1) or (H_akashiwo_Contig3066_1_1) or (H_akashiwo_Contig1956_16_1) or (H_akashiwo_Contig518_9_1) or (H_akashiwo_Contig3647_1_1) or (H_akashiwo_Contig2849_3_1) or (H_akashiwo_Contig3903_2_1) or (H_akashiwo_Contig1532_6_1) or (H_akashiwo_Contig1811_2_1) or (H_akashiwo_Contig1850_4_1) or (H_akashiwo_Contig445_3_1) or (H_akashiwo_Contig2009_3_1) or (H_akashiwo_Contig2597_2_1) or (H_akashiwo_Contig3567_1_1) or (H_akashiwo_Contig2712_2_1) or (H_akashiwo_Contig436_9_1) or (H_akashiwo_Contig2772_1_1) or (H_akashiwo_Contig1668_11_1) or (H_akashiwo_Contig1580_2_1) or (H_akashiwo_Contig3108_2_1) or (H_akashiwo_Contig1112_7_1) or (H_akashiwo_Contig1290_2_1) or (H_akashiwo_Contig1541_3_1) or (H_akashiwo_Contig1465_14_1) or (H_akashiwo_Contig2006_2_1) or (H_akashiwo_Contig987_2_1) or (H_akashiwo_Contig726_4_1) or (H_akashiwo_Contig2813_1_1) or (H_akashiwo_Contig141_9_1) or (H_akashiwo_Contig1955_7_1) or (H_akashiwo_Contig2952_1_1) or (H_akashiwo_Contig2847_6_1) or (H_akashiwo_Contig91_15_1) or (H_akashiwo_Contig1887_4_1) or (H_akashiwo_Contig3903_1_1) or (H_akashiwo_Contig1864_2_1) or (H_akashiwo_Contig76_33_1) or (H_akashiwo_Contig4333_2_1) or (H_akashiwo_Contig448_5_1) or (H_akashiwo_Contig3798_1_1) or (H_akashiwo_Contig2791_5_1) or (H_akashiwo_Contig3011_4_1) or (H_akashiwo_Contig2091_7_1) or (H_akashiwo_Contig1061_1_1) or (H_akashiwo_Contig2889_1_1) or (H_akashiwo_Contig3137_4_1) or (H_akashiwo_Contig3659_1_1) or (H_akashiwo_Contig3452_2_1) or (H_akashiwo_Contig3046_2_1) or (H_akashiwo_Contig2602_4_1) or (H_akashiwo_Contig50_7_1) or (H_akashiwo_Contig4308_1_1) or (H_akashiwo_Contig3002_4_1) or (H_akashiwo_Contig2583_4_1) or (H_akashiwo_Contig2012_4_1) or (H_akashiwo_Contig1560_6_1) or (H_akashiwo_Contig3211_1_1) or (H_akashiwo_Contig2683_1_1) or (H_akashiwo_Contig1944_3_1) or (H_akashiwo_Contig3779_1_1) or (H_akashiwo_Contig1676_3_1) or (H_akashiwo_Contig1240_1_1) or (H_akashiwo_Contig3551_5_1) or (H_akashiwo_Contig2794_2_1) or (H_akashiwo_Contig1746_3_1) or (H_akashiwo_Contig1693_4_1) or (H_akashiwo_Contig1949_2_1) or (H_akashiwo_Contig645_14_1) or (H_akashiwo_Contig1454_1_1) or (H_akashiwo_Contig3274_3_1) or (H_akashiwo_Contig1433_1_1) or (H_akashiwo_Contig2413_3_1) or (H_akashiwo_Contig3284_6_1) or (H_akashiwo_Contig2372_1_1) or (H_akashiwo_Contig2331_2_1) or (H_akashiwo_Contig2635_1_1) or (H_akashiwo_Contig1181_1_1) or (H_akashiwo_Contig1286_10_1) or (H_akashiwo_Contig940_13_1) or (H_akashiwo_Contig3278_1_1) or (H_akashiwo_Contig4312_1_1) or (H_akashiwo_Contig2992_1_1) or (H_akashiwo_Contig2978_3_1) or (H_akashiwo_Contig1819_1_1) or (H_akashiwo_Contig1166_5_1) or (H_akashiwo_Contig1594_1_1) or (H_akashiwo_Contig2058_3_1) or (H_akashiwo_Contig3602_1_1) or (H_akashiwo_Contig2683_3_1) or (H_akashiwo_Contig2373_4_1) or (H_akashiwo_Contig2902_1_1) or (H_akashiwo_Contig2419_3_1) or (H_akashiwo_Contig2358_1_1) or (H_akashiwo_Contig3345_1_1) or (H_akashiwo_Contig638_14_1) or (H_akashiwo_Contig2814_1_1) or (H_akashiwo_Contig2457_1_1) or (H_akashiwo_Contig1030_2_1) or (H_akashiwo_Contig3002_3_1)

20. protein-arginine omega-N monomethyltransferase
   S-adenosyl-L-methionine + [cytochrome c]-L-arginine => [cytochrome c]-Nω-methyl-arginine + S-adenosyl-L-homocysteine + H+  (cytosol)
   Genes: (H_akashiwo_Contig3352_1_1) or (H_akashiwo_Contig462_6_1 and H_akashiwo_Contig410_8_1) or (H_akashiwo_Contig4_76_1) or (H_akashiwo_Contig1878_4_1 and H_akashiwo_Contig2001_3_1) or (H_akashiwo_Contig32_64_1) or (H_akashiwo_Contig1_256_1)

21. protein-arginine omega-N monomethyltransferase
   S-adenosyl-L-methionine + a [protein]-L-arginine <=> S-adenosyl-L-homocysteine + a [protein]-Nω-methyl-L-arginine + H+  (cytosol)
   Genes: (H_akashiwo_Contig462_6_1 and H_akashiwo_Contig410_8_1) or (H_akashiwo_Contig4_76_1) or (H_akashiwo_Contig1878_4_1 and H_akashiwo_Contig2001_3_1) or (H_akashiwo_Contig3352_1_1) or (H_akashiwo_Contig53_40_1) or (H_akashiwo_Contig32_64_1) or (H_akashiwo_Contig1_256_1)

22. protein-arginine omega-N monomethyltransferase
   S-adenosyl-L-methionine + [histone]-L-arginine => S-adenosyl-L-homocysteine + [histone]-Nω-methyl-arginine + 2 H+  (cytosol)
   Genes: (H_akashiwo_Contig3352_1_1) or (H_akashiwo_Contig4_76_1) or (H_akashiwo_Contig462_6_1 and H_akashiwo_Contig410_8_1) or (H_akashiwo_Contig1878_4_1 and H_akashiwo_Contig2001_3_1) or (H_akashiwo_Contig32_64_1) or (H_akashiwo_Contig1_256_1)

23. protein-arginine omega-N monomethyltransferase
   [myelin basic protein]-L-arginine + S-adenosyl-L-methionine => [myelin basic protein]-Nω-methyl-arginine + H+ + S-adenosyl-L-homocysteine  (cytosol)
   Genes: (H_akashiwo_Contig3352_1_1) or (H_akashiwo_Contig462_6_1 and H_akashiwo_Contig410_8_1) or (H_akashiwo_Contig4_76_1) or (H_akashiwo_Contig1878_4_1 and H_akashiwo_Contig2001_3_1) or (H_akashiwo_Contig32_64_1) or (H_akashiwo_Contig1_256_1)

24. 2.1.1.127-RXN
   3 S-adenosyl-L-methionine + a [ribulose-1,5-bisphosphate-carboxylase]-lysine => a [ribulose-1,5-bisphosphate-carboxylase]-N6,N6,N6-trimethyl-L-lysine + 3 S-adenosyl-L-homocysteine + 3 H+  (cytosol)
   Genes: (H_akashiwo_Contig1301_4_1) or (H_akashiwo_Contig8_76_2) or (H_akashiwo_Contig1018_4_1) or (H_akashiwo_Contig1129_3_1 and H_akashiwo_Contig1301_4_1 and H_akashiwo_Contig1129_4_1) or (H_akashiwo_Contig1129_3_1 and H_akashiwo_Contig1129_4_1)

25. S-adenosyl-L-methionine:arsenite As-methyltransferase
   2 S-adenosyl-L-methionine + arsenic triglutathione + H2O + 2 a reduced thioredoxin => dimethylarsinous acid + 2 S-adenosyl-L-homocysteine + 3 glutathione + 2 an oxidized thioredoxin + 2 H+  (cytosol)
   Genes: (H_akashiwo_Contig330_2_1) or (H_akashiwo_Contig127_2_1)

26. protein-disulfide reductase (glutathione)
   2 glutathione + a protein with a disulfide bond => glutathione disulfide + a protein with reduced L-cysteine residues  (cytosol)
   Genes: (H_akashiwo_Contig1752_2_1) or (H_akashiwo_Contig1626_5_1) or (H_akashiwo_Contig718_4_1)

27. RXN-15348
   S-sulfanylglutathione + glutathione <=> hydrogen sulfide + glutathione disulfide  (cytosol)

28. RXN-22286
   hydrosulfide + H+ <=> hydrogen sulfide  (cytosol)

29. O-Succinyl-L-homoserine succinate-lyase (adding cysteine)
   O-succinyl-L-homoserine + hydrogen sulfide <=> L-homocysteine + H+ + succinate  (cytosol)
   Genes: H_akashiwo_Contig1_66_1 and H_akashiwo_Contig1_67_1

30. S-Adenosyl-L-methionine:L-homocysteine S-methyltransferase
   S-adenosyl-L-methionine + L-homocysteine => L-methionine + S-adenosyl-L-homocysteine + H+  (cytosol)
   Genes: (H_akashiwo_Contig1_247_1) or (H_akashiwo_Contig952_8_4) or (H_akashiwo_Contig87_18_1) or (H_akashiwo_Contig1186_7_1)

31. 2-keto-4-methylthiobutyrate transamination
   L-methionine + 2-oxoglutarate <=> 4-(methylsulfanyl)-2-oxobutanoate + L-glutamate  (cytosol)
   Genes: H_akashiwo_Contig911_4_1

32. L-glutamate:tRNAGlx ligase (AMP-forming)
   L-glutamate + a tRNAGlx + ATP => an L-glutamyl-[tRNAGlx] + diphosphate + AMP  (cytosol)
   Genes: H_akashiwo_Contig802_14_1

33. RXN-20406
   L-glutamate + L-alanine + ATP => γ-L-glutamyl-D-alanine + ADP + phosphate + H+  (cytosol)
   Genes: (H_akashiwo_Contig29_70_1) or (H_akashiwo_Contig2332_4_3) or (H_akashiwo_Contig29_69_1 and H_akashiwo_Contig29_71_1) or (H_akashiwo_Contig29_70_1 and H_akashiwo_Contig29_69_1 and H_akashiwo_Contig2332_4_3 and H_akashiwo_Contig29_71_1) or (H_akashiwo_Contig29_70_1 and H_akashiwo_Contig2332_4_3) or (H_akashiwo_Contig354_14_1)

34. RXN-20407
   glycine + γ-L-glutamyl-D-alanine + ATP => norophthalmate + ADP + phosphate + H+  (cytosol)
   Genes: H_akashiwo_Contig148_11_1 and H_akashiwo_Contig62_18_1

35. glutamate formimidoyltransferase
   a (6S)-5-formyltetrahydrofolate + L-glutamate => N-formyl-L-glutamate + a tetrahydrofolate + H+  (cytosol)
   Genes: H_akashiwo_Contig1155_13_1 and H_akashiwo_Contig1155_12_1

36. 10-formyltetrahydrofolate:NADP+ oxidoreductase
   an N10-formyltetrahydrofolate + H2O + NADP+ <=> a tetrahydrofolate + CO2 + NADPH + H+  (cytosol)
   Genes: H_akashiwo_Contig2679_1_1 and H_akashiwo_Contig3740_2_1 and H_akashiwo_Contig2679_3_1 and H_akashiwo_Contig2679_5_1

37. RXN-6341
   ATP + L-glutamate + a (6S)-5-formyltetrahydrofolate => a (6S)-5-formyltetrahydrofolate + ADP + phosphate  (cytosol)
   Genes: (H_akashiwo_Contig159_16_1 and H_akashiwo_Contig40_13_1) or (H_akashiwo_Contig860_4_1 and H_akashiwo_Contig1030_3_1) or (H_akashiwo_Contig148_11_1 and H_akashiwo_Contig62_18_1) or (H_akashiwo_Contig1822_9_1) or (H_akashiwo_Contig1030_3_1) or (H_akashiwo_Contig1030_7_1)

38. O-succinylhomoserine lyase (methanethiol)
   O-succinyl-L-homoserine + methanethiol <=> L-methionine + succinate + H+  (cytosol)
   Genes: H_akashiwo_Contig1_66_1 and H_akashiwo_Contig1_67_1

39. L-methionine S-oxide reductase (H2O2)
   L-methionine + hydrogen peroxide => L-methionine S-oxide + H2O  (cytosol)

40. RXN0-6948
   L-methionine + acetyl-CoA => N-acetyl-L-methionine + CoA + H+  (cytosol)
   Genes: (H_akashiwo_Contig23_32_1) or (H_akashiwo_Contig8_151_1) or (H_akashiwo_Contig17_55_1)

41. RXN0-7187
   L-methionine + hydrogen peroxide => L-methionine-(S)-S-oxide + H2O  (cytosol)

42. L-methionine:thioredoxin-disulfide S-oxidoreductase
   L-methionine-(S)-S-oxide + a reduced thioredoxin => L-methionine + an oxidized thioredoxin + H2O  (cytosol)
   Genes: (H_akashiwo_Contig2_20_1 and H_akashiwo_Contig388_12_1 and H_akashiwo_Contig377_1_1 and H_akashiwo_Contig664_14_1 and H_akashiwo_Contig259_11_1 and H_akashiwo_Contig440_8_1 and H_akashiwo_Contig388_11_1) or (H_akashiwo_Contig2_20_1) or (H_akashiwo_Contig377_1_1) or (H_akashiwo_Contig388_11_1)

43. RXN0-7188
   L-methionine + hydrogen peroxide => L-methionine-(R)-S-oxide + H2O  (cytosol)

44. RXN-15378
   caldariellaquinone + succinate => caldariellaquinol + fumarate  (cytosol)
   Genes: (H_akashiwo_Contig226_10_1 and H_akashiwo_Contig286_12_1) or (H_akashiwo_Contig948_3_1) or (H_akashiwo_Contig1926_2_1) or (H_akashiwo_Contig214_15_1 and H_akashiwo_Contig1191_1_1) or (H_akashiwo_Contig13_39_1) or (H_akashiwo_Contig1191_1_1)

45. fumarate reductase (NADH)
   fumarate + NADH + H+ => succinate + NAD+  (cytosol)
   Genes: (H_akashiwo_Contig13_39_1) or (H_akashiwo_Contig789_15_1)

46. RXN-17810
   2-oxoglutarate + an N1-methyladenine in mRNA + dioxygen <=> formaldehyde + an adenine in mRNA + succinate + CO2  (cytosol)
   Genes: H_akashiwo_Contig450_14_1 and H_akashiwo_Contig1317_4_1

47. RXN-21393
   menaquinone-9 + succinate => menaquinol-9 + fumarate  (cytosol)
   Genes: (H_akashiwo_Contig1926_2_1) or (H_akashiwo_Contig226_10_1 and H_akashiwo_Contig286_12_1) or (H_akashiwo_Contig948_3_1) or (H_akashiwo_Contig214_15_1 and H_akashiwo_Contig1191_1_1) or (H_akashiwo_Contig1191_1_1) or (H_akashiwo_Contig13_39_1)

48. RXN-22643
   glutathione + fumarate => S-(2-succinyl)-glutathione  (cytosol)

49. succinate dehydrogenase (ubiquinone-6), mitochondrial
   ubiquinone-6 + succinate => ubiquinol-6 + fumarate  (cytosol)
   Genes: (H_akashiwo_Contig1926_2_1) or (H_akashiwo_Contig948_3_1) or (H_akashiwo_Contig226_10_1 and H_akashiwo_Contig286_12_1) or (H_akashiwo_Contig214_15_1 and H_akashiwo_Contig1191_1_1) or (H_akashiwo_Contig1191_1_1) or (H_akashiwo_Contig13_39_1)

50. DISULFOXRED-RXN
   a [disulfide-bond carrier protein] carrying a disulfide bond + a protein with reduced L-cysteine residues => a [disulfide-bond carrier protein] with reduced L-cysteine residues + a protein with a disulfide bond  (cytosol)
   Genes: (H_akashiwo_Contig104_34_1) or (H_akashiwo_Contig41_14_1) or (H_akashiwo_Contig18_12_1) or (H_akashiwo_Contig2443_1_1) or (H_akashiwo_Contig356_15_1) or (H_akashiwo_Contig13_99_1) or (H_akashiwo_Contig2757_4_1 and H_akashiwo_Contig2757_2_1) or (H_akashiwo_Contig29_73_1)

51. NAD(P)H2:protein-disulfide oxidoreductase
   a protein with a disulfide bond + NAD(P)H + H+ => a protein with reduced L-cysteine residues + NAD(P)+  (cytosol)
   Genes: (H_akashiwo_Contig54_17_1 and H_akashiwo_Contig26_7_1 and H_akashiwo_Contig302_6_1 and H_akashiwo_Contig195_17_1 and H_akashiwo_Contig133_8_1 and H_akashiwo_Contig23_41_1 and H_akashiwo_Contig3203_4_1) or (H_akashiwo_Contig11_12_1) or (H_akashiwo_Contig823_6_1) or (H_akashiwo_Contig1846_3_1) or (H_akashiwo_Contig18_12_1) or (H_akashiwo_Contig179_21_1) or (H_akashiwo_Contig29_73_1) or (H_akashiwo_Contig1_225_1) or (H_akashiwo_Contig6_148_1) or (H_akashiwo_Contig54_31_1 and H_akashiwo_Contig375_17_1 and H_akashiwo_Contig3483_1_1) or (H_akashiwo_Contig54_17_1 and H_akashiwo_Contig302_6_1 and H_akashiwo_Contig133_8_1 and H_akashiwo_Contig23_41_1 and H_akashiwo_Contig3203_4_1) or (H_akashiwo_Contig643_3_1)

52. 3beta-hydroxy-4beta-methyl-5alpha-cholest-7-ene-4alpha-
   3β-hydroxy-4β-methyl-5α-cholest-7-ene-4α-carboxylate + NAD(P)+ => 4α-methyl-5α-cholest-7-en-3-one + CO2 + NAD(P)H  (cytosol)
   Genes: H_akashiwo_Contig663_5_1 and H_akashiwo_Contig2618_1_1

53. D-Glyceraldehyde-3-phosphate:NAD+ oxidoreductase(phosphorylating)
   D-glyceraldehyde 3-phosphate + phosphate + NAD(P)+ <=> 3-phospho-D-glyceroyl phosphate + NAD(P)H + H+  (cytosol)
   Genes: (H_akashiwo_Contig293_7_1 and H_akashiwo_Contig293_5_1 and H_akashiwo_Contig384_6_1 and H_akashiwo_Contig384_4_1) or (H_akashiwo_Contig192_21_1)

54. beta-D-Glucose:NAD+ 1-oxoreductase
   D-glucopyranose + NAD(P)+ <=> D-glucono-1,5-lactone + NAD(P)H + H+  (cytosol)
   Genes: (H_akashiwo_Contig47_39_1) or (H_akashiwo_Contig1348_7_1) or (H_akashiwo_Contig227_8_1)

55. D-glucose:acceptor oxidoreductase
   D-glucopyranose + an oxidized electron carrier <=> D-glucono-1,5-lactone + a reduced two electron carrier  (cytosol)
   Genes: (H_akashiwo_Contig47_39_1) or (H_akashiwo_Contig227_8_1)

56. cholesterol 25-hydroxylase
   cholesterol + a reduced two electron carrier + dioxygen => 25-hydroxycholesterol + an oxidized electron carrier + H2O  (cytosol)
   Genes: H_akashiwo_Contig713_9_1 and H_akashiwo_Contig188_13_1

57. (25R)-3alpha,7alpha,12alpha-trihydroxy-5beta-cholestan-26-oyl-CoA:acceptor 24-oxidoreductase (24R-hydroxylating)
   (25R)-3α,7α,12α-trihydroxy-5β-cholestanoyl-CoA + H2O + an oxidized electron carrier <=> (24R,25R)-3α,7α,12α,24-tetrahydroxy-5β-cholestanoyl CoA + a reduced two electron carrier  (cytosol)
   Genes: H_akashiwo_Contig8_39_1

58. (13,14)-all-trans-retinol saturase
   all-trans-retinol + a reduced two electron carrier => all-trans-13,14-dihydroretinol + an oxidized electron carrier  (cytosol)
   Genes: (H_akashiwo_Contig1498_4_1 and H_akashiwo_Contig1469_2_1) or (H_akashiwo_Contig67_8_1) or (H_akashiwo_Contig360_9_1)

59. (S)-2-hydroxyglutarate:(acceptor) 2-oxidoreductase
   (S)-2-hydroxyglutarate + an oxidized electron carrier <=> 2-oxoglutarate + a reduced two electron carrier  (cytosol)
   Genes: H_akashiwo_Contig1592_6_1

60. phytanoyl-CoA, 2-oxoglutarate:oxygen oxidoreductase
   phytanoyl-CoA + 2-oxoglutarate + dioxygen => 2-hydroxyphytanoyl-CoA + succinate + CO2  (cytosol)
   Genes: (H_akashiwo_Contig124_6_1) or (H_akashiwo_Contig253_13_1 and H_akashiwo_Contig653_4_1 and H_akashiwo_Contig2503_1_1 and H_akashiwo_Contig1110_6_1 and H_akashiwo_Contig467_8_1 and H_akashiwo_Contig2276_1_1 and H_akashiwo_Contig948_5_1 and H_akashiwo_Contig1422_4_1) or (H_akashiwo_Contig3107_1_1)

61. (S)-3-Hydroxybutanoate:2-oxoglutarate oxidoreductase
   (S)-3-hydroxybutanoate + 2-oxoglutarate <=> (R)-2-hydroxyglutarate + acetoacetate  (cytosol)
   Genes: H_akashiwo_Contig6_54_1 and H_akashiwo_Contig5_181_1

62. aspartate beta-hydroxylase
   a [protein]-L-aspartate + dioxygen + 2-oxoglutarate => succinate + CO2 + a [protein]-3-hydroxy-L-aspartate  (cytosol)
   Genes: (H_akashiwo_Contig10_128_1) or (H_akashiwo_Contig551_4_1) or (H_akashiwo_Contig10_127_1 and H_akashiwo_Contig501_1_1)

63. collagen proline hydroxylase
   a [hypoxia inducible factor (HIF) α subunit]-L-proline + 2-oxoglutarate + dioxygen => a [hypoxia inducible factor (HIF) α subunit]-trans 4-hyroxy-L-proline + succinate + CO2  (cytosol)
   Genes: (H_akashiwo_Contig181_21_1) or (H_akashiwo_Contig181_21_1 and H_akashiwo_Contig616_4_1)

64. DNA oxidative demethylase
   a methylated nucleobase within DNA + dioxygen + 2-oxoglutarate => a nucleobase within DNA + CO2 + formaldehyde + succinate  (cytosol)
   Genes: H_akashiwo_Contig450_14_1 and H_akashiwo_Contig1317_4_1

65. [histone-H3]-lysine-36 demethylase
   a [histone H3] N6,N6-dimethyl-L-lysine-36 + 2 2-oxoglutarate + 2 dioxygen => a [histone H3]-L-lysine-36 + 2 succinate + 2 formaldehyde + 2 CO2  (cytosol)
   Genes: (H_akashiwo_Contig1294_18_1) or (H_akashiwo_Contig377_1_1) or (H_akashiwo_Contig2_20_1) or (H_akashiwo_Contig2_20_1 and H_akashiwo_Contig388_12_1 and H_akashiwo_Contig377_1_1 and H_akashiwo_Contig664_14_1 and H_akashiwo_Contig259_11_1 and H_akashiwo_Contig440_8_1 and H_akashiwo_Contig388_11_1) or (H_akashiwo_Contig1027_3_1) or (H_akashiwo_Contig28_92_1) or (H_akashiwo_Contig1365_1_1) or (H_akashiwo_Contig2655_3_1)